Organism: Thermoflavimicrobium daqui. Proteins placed by automatic annotation (unreviewed entries).

Sub-pathway: UDP from UMP (UMPK route)
Step 1 of 1: UMP kinase (EC 2.7.4.22). Genes: pyrH (DL897_04810, A0A364K7Z2)
  UMP + ATP = UDP + ADP [RHEA:24400]

Sub-pathway: CTP from UDP
Step 2 of 2: CTP synthase (glutamine hydrolyzing) (EC 6.3.4.2). Genes: pyrG (DL897_11695, A0A364K3L4)
  UTP + L-glutamine + ATP + H2O = CTP + L-glutamate + ADP + phosphate + 2 H(+) [RHEA:26426]
  L-glutamine + H2O = L-glutamate + NH4(+) [RHEA:15889]
  UTP + NH4(+) + ATP = CTP + ADP + phosphate + 2 H(+) [RHEA:16597]

Pathway: CTP biosynthesis via de novo pathway (pyrimidine metabolism) in Thermoflavimicrobium daqui.
